TNFRSF13C
Organism: Sus scrofa

Ligands in cell-cell communication lists:
1. TNFSF13B: listed by ConnectomeDB2025; inferred from the human pair; PMID 11509692, 12721620